A KEGG organism pathway
Organism: Frondihabitans sucicola (Prokaryotes > Bacteria > Actinomycetota > Frondihabitans)
Derived from the reference map by orthology, which does not show that the pathway is active here.

Reactions:
- Dolichyl phosphate D-mannose + [Protein]-L-serine <=> Dolichyl phosphate + G13027 (R07620, EC 2.4.1.109). Catalysed by dolichyl-phosphate-mannose-protein mannosyltransferase: GCM10025867_17810.

This pathway is Other types of O-glycan biosynthesis - Frondihabitans sucicola.
KEGG pathway fsb00514
Class: Metabolism > Glycan biosynthesis and metabolism

O-linked glycosylation is the attachment of monosaccharides to the hydroxyl groups of amino acids, mostly serine and threonine, and is found in eukaryotes, archaea and bacteria. O-glycans exhibit diverse types of modifications where the innermost monosaccharide is N-acetylgalactosamine (map00512), mannose in mammals (map00515), and others (this map) including N-acetylglucosamine, fucose, glucose, galactose, mannose in yeast and arabinose in plants.
